A KEGG organism pathway
Organism: Providencia xihuensis (Prokaryotes > Bacteria > Enterobacteria > Providencia)
Projected from a reference pathway through KEGG orthologs, so not all of it need apply to this organism.
Only part of this genome's gene assignments is listed here.

[Genes]
* icd (ACE2AL_09125): isocitrate dehydrogenase [K00031; EC 1.1.1.42]
* nudC (ACE2AL_01925): NAD+ diphosphatase [K03426; EC 3.6.1.22]
* sodA (ACE2AL_00320): superoxide dismutase, Fe-Mn family [K04564; EC 1.15.1.1]
* sodB (ACE2AL_12025): superoxide dismutase, Fe-Mn family [K04564; EC 1.15.1.1]
* sodC (ACE2AL_10125): superoxide dismutase, Cu-Zn family [K04565; EC 1.15.1.1]

This pathway is Peroxisome - Providencia xihuensis.
KEGG pathway pxh04146
Class: Cellular Processes > Transport and catabolism

Peroxisomes are essential organelles that play a key role in redox signalling and lipid homeostasis. They contribute to many crucial metabolic processes such as fatty acid oxidation, biosynthesis of ether lipids and free radical detoxification. The biogenesis of peroxisomes starts with the early peroxins PEX3, PEX16 and PEX19 and proceeds via several steps. The import of membrane proteins into peroxisomes needs PEX19 for recognition, targeting and insertion via docking at PEX3. Matrix proteins in the cytosol are recognized by peroxisomal targeting signals (PTS) and transported to the docking complex at the peroxisomal membrane. Peroxisomes' deficiencies lead to severe and often fatal inherited peroxisomal disorders (PD). PDs are usually classified in two groups. The first group is disorders of peroxisome biogenesis which include Zellweger syndrome, and the second group is single peroxisomal enzyme deficiencies.
